MapMan bin: Cell cycle organisation > mitosis and meiosis > metaphase to anaphase transition > Anaphase-Promoting Complex/Cyclosome (APC/C)-dependent ubiquitination > APC/C E3 ubiquitin protein ligase complex > catalytic core subcomplex > scaffold component APC2
Species: Trochodendron aralioides
Database: MapMan bin assignment (PLAZA 5.0)
Identifier: 13.3.3.1.1.3.1
Parent bin: Cell cycle organisation > mitosis and meiosis > metaphase to anaphase transition > Anaphase-Promoting Complex/Cyclosome (APC/C)-dependent ubiquitination > APC/C E3 ubiquitin protein ligase complex > catalytic core subcomplex

Genes assigned to this bin (1):
- TAR629G2604
